One subsystem of EMBL GEMs Caldilinea aerophila DSM 14535 NBRC 104270, a genome-scale metabolic model of Caldilinea aerophila DSM 14535 NBRC 104270: 3 reactions and 4 genes.
The model file names no subsystems; reactions are grouped by the subsystem or pathway that their identifiers have in BiGG, VMH, KEGG or MetaCyc, so a group may be only a fragment of its pathway.

- ATP + Bicarbonate + Pyruvate => ADP + H+ + Oxaloacetate + Phosphate in the cytosol. Pyruvate carboxylase (EC 6.4.1.1), encoded by WP_014432048.1 or WP_014433438.1.
- Nicotinamide adenine dinucleotide + Dihydrolipoamide => H+ + Nicotinamide adenine dinucleotide - reduced + Lipoamide in the cytosol. Pyruvate dehydrogenase (dihydrolipoamide dehydrogenase) reversible (EC 1.8.1.4), encoded by WP_014435094.1 or WP_014435180.1.
- 2-Oxoglutarate + H+ + Lipoamide <=> CO2 + S Succinyldihydrolipoamide in the cytosol. Oxoglutarate dehydrogenase (lipoamide) (EC 1.2.4.2), no gene assigned.

Genes: WP_014432048.1, WP_014433438.1, WP_014435094.1, WP_014435180.1

Subsystem: TCA cycle